Folate biosynthesis in Flavobacterium frigidarium
Subsystem of Flavobacterium_frigidarium_A4_bc51_testmultiplegenomes (TheMEMOLab/SalmonMicrobialGenomeAtlas_SMGA), a genome-scale metabolic model of Flavobacterium frigidarium. It holds 15 reactions and 19 genes.
The model file names no subsystems; reactions are grouped by the subsystem or pathway that their identifiers have in BiGG, VMH, KEGG or MetaCyc, so a group may be only a fragment of its pathway.

1. GTP 8 9 hydrolase, EC 3.5.4.16
   H2O + GTP => Formamidopyrimidine nucleoside triphosphate  (cytosol)
   Genes: Flavobacterium_frigidarium_A4_bc51__testmultiplegenomes.RAST.CDS.1589 or Flavobacterium_frigidarium_A4_bc51__testmultiplegenomes.RAST.CDS.1530

2. formamidopyrimidine nucleoside triphosphate amidohydrolase, EC 3.5.4.16
   H2O + Formamidopyrimidine nucleoside triphosphate <=> H+ + Formate + 2,5-Diaminopyrimidine nucleoside triphosphate  (cytosol)
   Genes: Flavobacterium_frigidarium_A4_bc51__testmultiplegenomes.RAST.CDS.1589 or Flavobacterium_frigidarium_A4_bc51__testmultiplegenomes.RAST.CDS.1530

3. 2 5 Diaminopyrimidine nucleoside triphosphate mutase, EC 3.5.4.16
   2,5-Diaminopyrimidine nucleoside triphosphate <=> 2,5-Diamino-6-(5-triphosphoryl-3,4-trihydroxy-2-oxopentyl)- amino-4-oxopyrimidine  (cytosol)
   Genes: Flavobacterium_frigidarium_A4_bc51__testmultiplegenomes.RAST.CDS.1589 or Flavobacterium_frigidarium_A4_bc51__testmultiplegenomes.RAST.CDS.1530

4. 2 Amino 4 hydroxy 6 erythro 1 2 3 trihydroxypropyl dihydropteridine triphosphate hydrolase, EC 3.5.4.16
   2,5-Diamino-6-(5-triphosphoryl-3,4-trihydroxy-2-oxopentyl)- amino-4-oxopyrimidine => H2O + 2-Amino-4-hydroxy-6-(erythro-1,2,3-trihydroxypropyl)dihydropteridine triphosphate  (cytosol)
   Genes: (Flavobacterium_frigidarium_A4_bc51__testmultiplegenomes.RAST.CDS.1682 or Flavobacterium_frigidarium_A4_bc51__testmultiplegenomes.RAST.CDS.1681) or (Flavobacterium_frigidarium_A4_bc51__testmultiplegenomes.RAST.CDS.1530 or Flavobacterium_frigidarium_A4_bc51__testmultiplegenomes.RAST.CDS.1589)

5. 2 amino 4 hydroxy 6 erythro 1 2 3 trihydroxypropyl dihydropteridine triphosphate lyase, EC 4.2.3.12
   2-Amino-4-hydroxy-6-(erythro-1,2,3-trihydroxypropyl)dihydropteridine triphosphate <=> Inorganic triphosphate + 6-Pyruvoyl-5,6,7,8-tetrahydropterin  (cytosol)
   Genes: Flavobacterium_frigidarium_A4_bc51__testmultiplegenomes.RAST.CDS.1737

6. 2 Amino 4 hydroxy 6 erythro 1 2 3 trihydroxypropyl dihydropteridine triphosphate phosphohydrolase alkaline optimum, EC 3.1.3.1
   3 H2O + 2-Amino-4-hydroxy-6-(erythro-1,2,3-trihydroxypropyl)dihydropteridine triphosphate => 3 H+ + 3 Phosphate + Dihydroneopterin  (cytosol)
   Genes: Flavobacterium_frigidarium_A4_bc51__testmultiplegenomes.RAST.CDS.3212

7. 2 amino 4 hydroxy 6 D erythro 1 2 3 trihydroxypropyl 7 8 dihydropteridine glycolaldehyde lyase, EC 4.1.2.25
   Dihydroneopterin <=> 6-hydroxymethyl dihydropterin + Glycolaldehyde  (cytosol)
   Genes: Flavobacterium_frigidarium_A4_bc51__testmultiplegenomes.RAST.CDS.2377

8. 2 amino 4 hydroxy 6 hydroxymethyl 7 8 dihydropteridine 4 aminobenzoate 2 amino 4 hydroxydihydropteridine 6 methenyltransferase, EC 2.5.1.15
   4-Aminobenzoate + 6-hydroxymethyl dihydropterin <=> H2O + Dihydropteroate  (cytosol)
   Genes: Flavobacterium_frigidarium_A4_bc51__testmultiplegenomes.RAST.CDS.191 or Flavobacterium_frigidarium_A4_bc51__testmultiplegenomes.RAST.CDS.2912

9. 7 8 dihydropteroate L glutamate ligase ADP forming, EC 6.3.2.12, 6.3.2.17
   ATP + L-Glutamate + Dihydropteroate => H+ + ADP + Phosphate + 7,8-Dihydrofolate  (cytosol)
   Genes: Flavobacterium_frigidarium_A4_bc51__testmultiplegenomes.RAST.CDS.1867 and Flavobacterium_frigidarium_A4_bc51__testmultiplegenomes.RAST.CDS.1867

10. ATP 2 amino 4 hydroxy 6 hydroxymethyl 7 8 dihydropteridine 6 pyrophosphotransferase, EC 2.7.6.3
   ATP + 6-hydroxymethyl dihydropterin => H+ + AMP + 6-hydroxymethyl-dihydropterin pyrophosphate  (cytosol)
   Genes: Flavobacterium_frigidarium_A4_bc51__testmultiplegenomes.RAST.CDS.2912

11. 2 amino 4 hydroxy 6 hydroxymethyl 7 8 dihydropteridine diphosphate 4 aminobenzoate 2 amino 4 hydroxydihydropteridine 6 methenyltransferase, EC 2.5.1.15
   4-Aminobenzoate + 6-hydroxymethyl-dihydropterin pyrophosphate => H+ + Diphosphate + Dihydropteroate  (cytosol)
   Genes: Flavobacterium_frigidarium_A4_bc51__testmultiplegenomes.RAST.CDS.191 or Flavobacterium_frigidarium_A4_bc51__testmultiplegenomes.RAST.CDS.2912

12. chorismate L glutamine aminotransferase, EC 2.6.1.85
   L-Glutamine + Chorismate <=> L-Glutamate + 4-amino-4-deoxychorismate  (cytosol)
   Genes: Flavobacterium_frigidarium_A4_bc51__testmultiplegenomes.RAST.CDS.270 or (Flavobacterium_frigidarium_A4_bc51__testmultiplegenomes.RAST.CDS.1247 or Flavobacterium_frigidarium_A4_bc51__testmultiplegenomes.RAST.CDS.1246)

13. 4 amino 4 deoxychorismate pyruvate lyase, EC 4.1.3.38
   4-amino-4-deoxychorismate => H+ + Pyruvate + 4-Aminobenzoate  (cytosol)
   Genes: Flavobacterium_frigidarium_A4_bc51__testmultiplegenomes.RAST.CDS.1638

14. 5 6 7 8 tetrahydrobiopterin NAD plus oxidoreductase, EC 1.5.1.34, 1.6.99.7
   H+ + NADH + 6,7-Dihydrobiopterin <=> NAD+ + Tetrahydrobiopterin  (cytosol)
   Genes: Flavobacterium_frigidarium_A4_bc51__testmultiplegenomes.RAST.CDS.247 or Flavobacterium_frigidarium_A4_bc51__testmultiplegenomes.RAST.CDS.765 or Flavobacterium_frigidarium_A4_bc51__testmultiplegenomes.RAST.CDS.696 or Flavobacterium_frigidarium_A4_bc51__testmultiplegenomes.RAST.CDS.273 or Flavobacterium_frigidarium_A4_bc51__testmultiplegenomes.RAST.CDS.1039

15. 5 6 7 8 tetrahydrobiopterin NADP plus oxidoreductase, EC 1.5.1.34
   H+ + NADPH + 6,7-Dihydrobiopterin <=> NADP+ + Tetrahydrobiopterin  (cytosol)
   Genes: Flavobacterium_frigidarium_A4_bc51__testmultiplegenomes.RAST.CDS.696 or Flavobacterium_frigidarium_A4_bc51__testmultiplegenomes.RAST.CDS.765 or Flavobacterium_frigidarium_A4_bc51__testmultiplegenomes.RAST.CDS.247 or Flavobacterium_frigidarium_A4_bc51__testmultiplegenomes.RAST.CDS.1039 or Flavobacterium_frigidarium_A4_bc51__testmultiplegenomes.RAST.CDS.273

Genes: Flavobacterium_frigidarium_A4_bc51__testmultiplegenomes.RAST.CDS.1589, Flavobacterium_frigidarium_A4_bc51__testmultiplegenomes.RAST.CDS.1530, Flavobacterium_frigidarium_A4_bc51__testmultiplegenomes.RAST.CDS.270, Flavobacterium_frigidarium_A4_bc51__testmultiplegenomes.RAST.CDS.1247, Flavobacterium_frigidarium_A4_bc51__testmultiplegenomes.RAST.CDS.1246, Flavobacterium_frigidarium_A4_bc51__testmultiplegenomes.RAST.CDS.247, Flavobacterium_frigidarium_A4_bc51__testmultiplegenomes.RAST.CDS.765, Flavobacterium_frigidarium_A4_bc51__testmultiplegenomes.RAST.CDS.696, Flavobacterium_frigidarium_A4_bc51__testmultiplegenomes.RAST.CDS.273, Flavobacterium_frigidarium_A4_bc51__testmultiplegenomes.RAST.CDS.1039, Flavobacterium_frigidarium_A4_bc51__testmultiplegenomes.RAST.CDS.1867, Flavobacterium_frigidarium_A4_bc51__testmultiplegenomes.RAST.CDS.191, Flavobacterium_frigidarium_A4_bc51__testmultiplegenomes.RAST.CDS.2912, Flavobacterium_frigidarium_A4_bc51__testmultiplegenomes.RAST.CDS.2377, Flavobacterium_frigidarium_A4_bc51__testmultiplegenomes.RAST.CDS.1737, Flavobacterium_frigidarium_A4_bc51__testmultiplegenomes.RAST.CDS.3212, Flavobacterium_frigidarium_A4_bc51__testmultiplegenomes.RAST.CDS.1682, Flavobacterium_frigidarium_A4_bc51__testmultiplegenomes.RAST.CDS.1681, Flavobacterium_frigidarium_A4_bc51__testmultiplegenomes.RAST.CDS.1638